luteolinidin 5-O-glucoside biosynthesis

Organism: Zea mays Oh43
Source: MaizeGDB_E2P2_Oh43 E2P2 pathway table (computationally predicted pathway/genome database)

Steps:
1. (2S)-eriodictyol + NADPH + 2 H+ => luteoforol + NADP+ (EC 1.1.1.234; RXN-14422)
   enzyme: flavanone 4-reductase, encoded by Zm00039ab118370, Zm00039ab203300, Zm00039ab253000, Zm00039ab441040, Zm00039ab441050, Zm00039ab441060
2. luteoforol + dioxygen + 2-oxoglutarate + H+ => luteolinidin + succinate + CO2 + 2 H2O (EC 1.14.20.-; RXN-14423)
   no enzyme is linked to this step in the database
3. UDP-α-D-glucose + luteolinidin => luteolinidin 5-O-glucoside + UDP + 2 H+ (EC 2.4.1.-; RXN-14424)
   no enzyme is linked to this step in the database

Genes (6): Zm00039ab118370, Zm00039ab203300, Zm00039ab253000, Zm00039ab441040, Zm00039ab441050, Zm00039ab441060

Identifier: PWY-7252
Pathway class: Anthocyanin Biosynthesis
Linked pathways: (2S)-eriodictyol -> luteolin biosynthesis
Expected taxonomic range: Viridiplantae
Expected taxonomic range: Viridiplantae
References: PMID 11402179, 15944692, 16832053, 12667486, 20458497

Summary (from the reference record of this pathway):
Anthocyanins can be divided in two groups, the common 3-hydroxyanthocyanins which bear a hydroxyl group at the 3-position of the C-ring and the rare 3-deoxyanthocyanidins which are lacking this hydroxyl group. 3-Deoxyanthocyanidins are found mostly in mosses and ferns and have been reported in higher plants especially in the New World angiosperm families Gesneriaceae and Bignoniaceae and some members of the Poaceae such as maize, sorghum and sugarcane. In the highly developed Gesneriaceae species the 3-deoxyanthocyanidins are mostly involved in providing orange-red to scarlet flower colors which have been discussed as attractants for bird pollinators. In addition, they are known to be induced as phytoalexins in response to pathogenic attacks in apple and sorghum [PMID 12667486]. The occurrence of the 3-deoxyanthocyanidins apigeninidin and luteolinidin (this pathway) has been reported from petals of Sinningia cardinalis and silk tissue of maize. Both 3-deoxyanthocyanidins are precursors to the corresponding 5-O-glucosides, i.e. apigeninidin 5-O-glucoside (see apigeninidin 5-O-glucoside biosynthesis) and luteolinidin 5-O-glucoside (this pathway) and the polymerized phlobaphenes in maize [PMID 11402179]. The first committed step of the pathway is the reduction of the respective flavanones forming flavan 4-ols. The structures of the flavan 4-ols have been questioned and a retrodihydrochalcone structure (2,4,4',6-tetrahydroxydihydrochalcone) proposed instead. However, further research is needed to address this question in more detail. Eriodictyol is the flavanone that starts the luteolinidin 5-O-glucoside biosynthesis. The flavanone 4-reductase catalyzing this reaction has been purified and characterized from Sinningia and maize. It could be demonstrated that the enzyme had a dual activity as it also accepted dihydroflavonols, hence acted as dihydroflavonol 4-reductase (DFR)/flavanone 4-reductase (FNR). The formation of 3-deoxyanthocyanins is influenced by the activity of the flavonoid 3-hydroxylase (F3H), an enzyme involved in the formation of 3-hydroxyanthocyanins, which also competes for the available flavanones. Is the F3H inhibited, e.g in prohexadione-calcium treated Malus [PMID 12667486] or naturally absent or suppressed in certain genotypes the flavanone 4-reductase directs the substrate flow towards the 3-deoxyanthocyanin biosynthesis as no flavan-3,4-diols are available for the dihydroflavonol 4-reductase to act on. The specific anthocyanidin synthase activity which converts the flavanones (here luteoforol) to the 3-deoxyanthocyanidins, i.e. luteolinidin has been shown to be expressed in petals of Sinningia but has not yet been purified and characterized. The final step in the pathway is the formation of the 5-O-glucosides which is catalyzed by the 3-deoxyanthocyanin 5-Oglucosyltransferase. This enzyme has been identified and biochemically characterized in petals of Sinningia cardinalis and shown to be very specific for the 3-deoxyanthocyanidins luteolinidin (this pathway) and apigeninidin because it did not accept any other flavonoid substrates (flavonols, flavones, flavanones, 3-hydroxyanthocyanidins) [PMID 20458497]. It has been classified as an UGT88 enzyme, a phylogenetic clade which involves anthocyanidin 5,3-O-glycosyltransferase (see rose anthocyanin biosynthesis I (via cyanidin 5-O-β-D-glucoside)) [PMID 15944692] and chalcone 4'-O-glucosyltransferase (see aurone biosynthesis) [PMID 16832053].
